N(7)-methylguanine-tRNA biosynthesis in Limosilactobacillus secaliphilus

Class: tRNA modification. Proteins placed by automatic annotation (unreviewed entries).

Member: tRNA (guanine(46)-N(7))-methyltransferase (EC 2.1.1.33). Genes: trmB (IV45_GL000214, A0A0R2I2A8)
  guanosine(46) in tRNA + S-adenosyl-L-methionine = N(7)-methylguanosine(46) in tRNA + S-adenosyl-L-homocysteine [RHEA:42708]
